superpathway of branched chain amino acid biosynthesis

Organism: Oryza barthii
Source: ObarthiiCyc enzyme list, placed on PMN pathways by enzyme name (computationally predicted pathway/genome database)

Identifier: BRANCHED-CHAIN-AA-SYN-PWY
Synonyms: superpathway of L-leucine, L-valine, and L-isoleucine biosynthesis
Pathway class: Proteinogenic Amino Acid Biosynthesis
Sub-pathways: L-valine biosynthesis; L-isoleucine biosynthesis I (from threonine); L-leucine biosynthesis
Linked pathways: L-threonine -> L-threonine biosynthesis
Evidence in the reference record: computational

Reactions in order:
[L-valine biosynthesis]
1. H+ + 2 pyruvate => (S)-2-acetolactate + CO2 (EC 2.2.1.6; ACETOLACTSYN-RXN)
   enzyme: acetolactate synthase, encoded by OBART11G08550, OBART06G28160, OBART04G10550, OBART02G17830, OBART02G23560
2. (S)-2-acetolactate + NADPH + H+ => (2R)-2,3-dihydroxy-3-methylbutanoate + NADP+ (EC 1.1.1.86; ACETOLACTREDUCTOISOM-RXN)
   enzyme: (2R)-2,3-dihydroxy-3-methylbutanoate:NADP+ oxidoreductase (isomerizing), encoded by OBART01G06390, OBART01G24840, OBART02G04000, OBART05G26570
3. (2R)-2,3-dihydroxy-3-methylbutanoate => 3-methyl-2-oxobutanoate + H2O (EC 4.2.1.9; DIHYDROXYISOVALDEHYDRAT-RXN)
   enzyme: 2,3-dihydroxy-isovalerate dehydratase, encoded by OBART08G23550
4. L-glutamate + 3-methyl-2-oxobutanoate <=> L-valine + 2-oxoglutarate (EC 2.6.1.42; BRANCHED-CHAINAMINOTRANSFERVAL-RXN)
   no enzyme is linked to this step in the database
[L-leucine biosynthesis]
5. acetyl-CoA + 3-methyl-2-oxobutanoate + H2O => (2S)-2-isopropylmalate + coenzyme A + H+ (EC 2.3.3.13; 2-ISOPROPYLMALATESYN-RXN)
   enzyme: 2-isopropylmalate synthase, encoded by OBART12G02310, OBART11G02600
6. (2S)-2-isopropylmalate <=> 2-isopropylmaleate + H2O (EC 4.2.1.33; 3-ISOPROPYLMALISOM-RXN)
   enzyme: (2S)-2-isopropylmalate hydro-lyase (2-isopropylmaleate-forming), encoded by OBART02G01970, OBART02G26480
7. 2-isopropylmaleate + H2O <=> (2R,3S)-3-isopropylmalate (EC 4.2.1.33; RXN-8991)
   enzyme: 3-isopropylmalate dehydratase, encoded by OBART02G01970, OBART02G26480
8. (2R,3S)-3-isopropylmalate + NAD+ => (2S)-2-isopropyl-3-oxosuccinate + NADH + H+ (EC 1.1.1.85; 3-ISOPROPYLMALDEHYDROG-RXN)
   enzyme: 3-isopropylmalate dehydrogenase, encoded by OBART03G28090
9. H+ + (2S)-2-isopropyl-3-oxosuccinate => 4-methyl-2-oxopentanoate + CO2 (RXN-7800; spontaneous)
10. L-glutamate + 4-methyl-2-oxopentanoate <=> L-leucine + 2-oxoglutarate (EC 2.6.1.6, 2.6.1.42; BRANCHED-CHAINAMINOTRANSFERLEU-RXN)
   enzyme: leucine transaminase, encoded by OBART03G00450, OBART03G09420, OBART03G17960, OBART10G17800, OBART02G10840, OBART04G21450
[L-isoleucine biosynthesis I (from threonine)]
11. L-threonine => (Z)-2-aminobutenoate + H2O (RXN-15122)
   enzyme: threonine deaminase, encoded by OBART03G31780
12. (Z)-2-aminobutenoate => 2-iminobutanoate (RXN-15121; spontaneous)
13. 2-iminobutanoate + H2O => 2-oxobutanoate + ammonium (EC 3.5.99.10; RXN-15123; spontaneous)
   follows step 11
14. H+ + pyruvate + 2-oxobutanoate => (S)-2-aceto-2-hydroxybutanoate + CO2 (EC 2.2.1.6; ACETOOHBUTSYN-RXN)
   no enzyme is linked to this step in the database
   follows step 11
15. H+ + (S)-2-aceto-2-hydroxybutanoate + NADPH => (R)-2,3-dihydroxy-3-methylpentanoate + NADP+ (EC 1.1.1.86; ACETOOHBUTREDUCTOISOM-RXN)
   no enzyme is linked to this step in the database
16. (R)-2,3-dihydroxy-3-methylpentanoate => (3S)-3-methyl-2-oxopentanoate + H2O (EC 4.2.1.9; DIHYDROXYMETVALDEHYDRAT-RXN)
   no enzyme is linked to this step in the database
17. L-glutamate + (3S)-3-methyl-2-oxopentanoate => L-isoleucine + 2-oxoglutarate (EC 2.6.1.42; BRANCHED-CHAINAMINOTRANSFERILEU-RXN)
   no enzyme is linked to this step in the database

Genes (22): OBART11G08550, OBART06G28160, OBART04G10550, OBART02G17830, OBART02G23560, OBART01G06390, OBART01G24840, OBART02G04000, OBART05G26570, OBART08G23550, OBART12G02310, OBART11G02600, OBART02G01970, OBART02G26480, OBART03G28090, OBART03G00450, OBART03G09420, OBART03G17960, OBART10G17800, OBART02G10840, OBART04G21450, OBART03G31780
